MapMan bin: RNA biosynthesis > RNA polymerase III-dependent transcription > TFIIIe transcription factor complex > component RPC34
Species: Triticum aestivum
Database: MapMan bin assignment (PLAZA 5.0)
Identifier: 15.4.5.2
Parent bin: RNA biosynthesis > RNA polymerase III-dependent transcription > TFIIIe transcription factor complex

Genes assigned to this bin (4):
TraesCS7A03G0915400, LOC123165531, TraesCS7A03G0915700, LOC123161360
